Vitamins and Cofactor Biosynthesis in Microvirga lotononidis WSM3557
Subsystem of EMBL GEMs Microvirga lotononidis WSM3557, a genome-scale metabolic model of Microvirga lotononidis WSM3557. It holds 4 reactions and 4 genes.
The model file names no subsystems; reactions are grouped by the subsystem or pathway that their identifiers have in BiGG, VMH, KEGG or MetaCyc, so a group may be only a fragment of its pathway.

reaction | equation | compartment | EC | gene rule | PMID
ACPS: Acyl Carrier Protein Synthase | CoA + H2O → 2 H+ + Pantetheine 4'-phosphate + Adenosine 3',5'-bisphosphate | cytosol | 3.6.1.- | WP_009763695.1 | -
PPNCL: Phosphopantothenate-cysteine ligase | D-4'-Phosphopantothenate + CTP + L-Cysteine → N-((R)-4-Phosphopantothenoyl)-L-cysteine + CDP + H+ + Phosphate | cytosol | 6.3.2.5 | WP_009490488.1 | -
CPPPGOAN2: Oxygen Independent coproporphyrinogen-III oxidase | 2 S-Adenosyl-L-methionine + Coproporphyrinogen III + 2 NADPH + 2 Ferredoxin (oxidized form 4:2) → 2 CO2 + 2 5'-Deoxyadenosine + 2 H+ + 2 L-Methionine + 2 NADP+ + Protoporphyrinogen IX + 2 Ferredoxin (reduced form 4:2) | cytosol | - | WP_009763606.1 | -
MECDPDH4: 2C-methyl-D-erythritol 2,4 cyclodiphosphate dehydratase | 2-C-methyl-D-erythritol 2,4-cyclodiphosphate + H+ + Ferredoxin (reduced form 4:2) → 1-hydroxy-2-methyl-2-(E)-butenyl 4-diphosphate + H2O + Ferredoxin (oxidized form 4:2) | cytosol | - | WP_009493249.1 | -